One subsystem of 698960.3 (emmamglass/bacterialvaginosis_interactions), a genome-scale metabolic model of Gardnerella greenwoodii 00703Dmash: 34 reactions and 33 genes.
The model file names no subsystems; reactions are grouped by the subsystem or pathway that their identifiers have in BiGG, VMH, KEGG or MetaCyc, so a group may be only a fragment of its pathway.
Gene identifiers with a prefix, such as gva:HMPREF0424_0918, appear to be sequence matches in KEGG and can belong to other species.

- H2O + 2 ATP + L-Glutamine + H2CO3 → 2 ADP + Phosphate + L-Glutamate + 2 H+ + Carbamoylphosphate in the cytosol. CARBPSYN-RXN (EC 6.3.5.5), encoded by haxi:HAALTHF_04080n or gva:HMPREF0424_0918 or gva:HMPREF0424_0917.
- L-Aspartate + Carbamoylphosphate → Phosphate + H+ + N-Carbamoyl-L-aspartate in the cytosol. ASPCARBTRANS-RXN (EC 2.1.3.2), encoded by gva:HMPREF0424_0927.
- N-Carbamoyl-L-aspartate + H+ ⇌ S-Dihydroorotate + H2O in the cytosol. Dihydroorotase (EC 3.5.2.3), encoded by gva:HMPREF0424_0926.
- NAD + S-Dihydroorotate ⇌ NADH + H+ + Orotate in the cytosol. (S)-Dihydroorotate:Nad+ Oxidoreductase (EC 1.3.1.14, 1.3.3.2), encoded by gva:HMPREF0424_0923.
- Orotidylic acid + PPi + H+ ⇌ PRPP + Orotate in the cytosol. OPRT (EC 2.4.2.10), encoded by gva:HMPREF0424_0921 or bla:BLA_0674.
- Uracil + PRPP → PPi + H+ + UMP in the cytosol. UMP diphosphorylase (EC 2.4.2.9), encoded by gva:HMPREF0424_0079.
- ATP + H+ + UMP ⇌ ADP + UDP in the cytosol. Ump Kinase (EC 2.7.4.14, 2.7.4.22, 2.7.4.4), encoded by ske:Sked_19860 or gvg:HMPREF0421_20809.
- H2O + UMP → Uridine + Phosphate in the cytosol. Rxnqt-4150 (EC 3.1.3.5), encoded by bana:BARAN1_0251.
- Phosphate + Uridine ⇌ Uracil + Ribose 1-phosphate in the cytosol. Uridine:Phosphate Alpha-D-Ribosyltransferase (EC 2.4.2.2, 2.4.2.3), encoded by atm:ANT_25940.
- Phosphate + Deoxyuridine ⇌ Uracil + deoxyribose-1-phosphate in the cytosol. deoxyuridine:orthophosphate 2-deoxy-D-ribosyltransferase (EC 2.4.2.1, 2.4.2.23, 2.4.2.3), encoded by atm:ANT_25940.
- TTP + Uridine ⇌ H+ + UMP + dTDP in the cytosol. dTTP:uridine 5'-phosphotransferase (EC 2.7.1.48), no gene assigned.
- Uridine + dUTP ⇌ H+ + UMP + dUDP in the cytosol. dUTP:uridine 5'-phosphotransferase (EC 2.7.1.48), no gene assigned.
- UDP + trdrd ⇌ dUDP + H2O + trdox in the cytosol. 2'-Deoxyuridine 5'-diphosphate:oxidized-thioredoxin (EC 1.17.4.1), encoded by gva:HMPREF0424_0176 or gvg:HMPREF0421_21332 or kcr:Kcr_0134.
- ATP + H+ + dUMP ⇌ ADP + dUDP in the cytosol. ATP:dUMP phosphotransferase (EC 2.7.4.4, 2.7.4.9), encoded by gva:HMPREF0424_1272.
- trdox + NADPH + H+ ⇌ trdrd + NADP in the cytosol. Thioredoxin Reductase (Nadph) (EC 1.6.4.5, 1.8.1.9), encoded by mter:4434518_02166 or fll:EI427_00450 or pto:PTO0734 or gva:HMPREF0424_0054.
- CDP + trdrd ⇌ H2O + dCDP + trdox in the cytosol. 2'-Deoxycytidine diphosphate:oxidized-thioredoxin 2'-oxidoreductase (EC 1.17.4.1), encoded by gva:HMPREF0424_0176 or gvg:HMPREF0421_21332 or kcr:Kcr_0134.
- dCMP + ATP + H+ ⇌ dCDP + ADP in the cytosol. Cytidylate Kinase (EC 2.7.4.14, 2.7.4.25), encoded by ske:Sked_19860.
- ATP + H+ + dTMP ⇌ dTDP + ADP in the cytosol. Thymidylate Kinase (EC 2.7.4.12, 2.7.4.13, 2.7.4.9), encoded by gva:HMPREF0424_1272.
- Chinone + S-Dihydroorotate ⇌ Quinol + Orotate in the cytosol. (S)-dihydroorotate:quinone oxidoreductase (EC 1.3.5.2), encoded by gva:HMPREF0424_0305.
- CMP + ATP + H+ ⇌ CDP + ADP in the cytosol. Cytidylate Kinase (EC 2.7.4.14, 2.7.4.25), encoded by ske:Sked_19860.
- UppppU + H2O → UTP + H+ + UMP in the cytosol. P1,P4-Bis(5'-Uridyl)-Tetraphosphate Uridylohydrolase (EC 3.6.1.17), encoded by pas:Pars_2202.
- H2O + CTP + H+ ⇌ NH3 + UTP in the cytosol. CTP aminohydrolase (EC 3.5.4.13), encoded by gva:HMPREF0424_1348.
- H2O + ATP + L-Glutamine + UTP → ADP + Phosphate + L-Glutamate + CTP + 2 H+ in the cytosol. CTP synthase (EC 6.3.4.2), encoded by gva:HMPREF0424_0382.
- ATP + NH3 + UTP → ADP + Phosphate + CTP + 2 H+ in the cytosol. Utp:Ammonia Ligase (Adp-Forming) (EC 6.3.4.2), encoded by gva:HMPREF0424_0382.
- H2O + CMP ⇌ Cytosine + alpha-D-Ribose 5-phosphate in the cytosol. Cytidine-5'-Monophosphate Phosphoribohydrolase (EC 3.2.2.10), encoded by prag:EKN56_03970.
- H2O + dCMP → Deoxycytidine + Phosphate in the cytosol. 5'-Nucleotidase (Dcmp) (EC 3.1.3.-, 3.1.3.5), encoded by bana:BARAN1_0251.
- H2O + CMP → Cytidine + Phosphate in the cytosol. Cytidine-5'-Monophosphate Phosphohydrolase (EC 3.1.3.5, 3.1.3.91), encoded by bana:BARAN1_0251.
- H+ + Orotidylic acid → CO2 + UMP in the cytosol. ODCase (EC 4.1.1.23), encoded by gva:HMPREF0424_0925 or gva:HMPREF0424_0916.
- dCTP + H2O + H+ ⇌ NH3 + dUTP in the cytosol. Dctp Deaminase (EC 3.5.4.13), encoded by gva:HMPREF0424_1348.
- dUTP + H2O → dUMP + PPi + 2 H+ in the cytosol. Dutp Pyrophosphatase (EC 3.6.1.19, 3.6.1.23), encoded by gva:HMPREF0424_0340 or cst:CLOST_0588 or gva:HMPREF0424_0703.
- H2O + dUMP → Deoxyuridine + Phosphate in the cytosol. 5'-Nucleotidase (Dump) (EC 3.1.3.5), encoded by bana:BARAN1_0251.
- 5-10-Methylenetetrahydrofolate + dUMP → dTMP + Dihydrofolate in the cytosol. 5,10-Methylenetetrahydrofolate:dUMP C-methyltransferase (EC 2.1.1.45), encoded by gva:HMPREF0424_0404.
- dTMP + H2O → Thymidine + Phosphate in the cytosol. 5'-nucleotidase (dTMP) (EC 3.1.3.35, 3.1.3.5), encoded by bana:BARAN1_0251.
- Pseudouridine + ATP ⇌ Pseudouridine 5'-phosphate + ADP + H+ in the cytosol. ATP:pseudouridine 5'-phosphotransferase (EC 2.7.1.83), encoded by gva:HMPREF0424_0317.

Subsystem: Pyrimidine metabolism